A KEGG organism pathway
Organism: Chelonus insularis (Eukaryotes > Animals > Insects > Hymenoptera)
Genes are placed on KEGG's reference pathway by orthology. The organism may not use every step.

Interactions and regulation (reference wiring, genes placed by orthology)
* Key: -> activation, -| inhibition, => induced expression, =| repressed expression, --- binding, -+- dissociation, ..> indirect effect, -/- lost interaction, ... state change.
* arm is linked to alpha-Cat (relation type not given)
* mys/118071927 [ITGB1] -> Ilk
* Ilk phosphorylates Pax
* Pax -> Arp1 group (Arp1, 118068160 [ACTB_G1], 118068174 [ACTB_G1], 118068175 [ACTB_G1], 118069337 [ACTB_G1])
* Pi3K92E/118065200 [PIK3CA_B_D] -> Cdc42
* Crk -> mbc
* mbc -> Mtl/Rac1/118074840 [RAC1]
* Ced-12 -> mbc
* Arp2 group (Arp2, Arp3, Arpc5, Arpc4, Arpc3A, Arpc1, Arpc2) -> Arp1 group
* Rho1 -> Arp1 group
* Vinc -> Arp1 group

Genes
* arm (118067920): armadillo segment polarity protein isoform X1 [K02105]
* alpha-Cat (118065697): catenin alpha isoform X1 [K05691]
* 118065200: phosphatidylinositol 4,5-bisphosphate 3-kinase catalytic subunit delta isoform-like [K00922; EC 2.7.1.153]
* Pi3K92E (118070456): phosphatidylinositol 4,5-bisphosphate 3-kinase catalytic subunit delta isoform-like [K00922; EC 2.7.1.153]
* Crk (118066940): adapter molecule Crk [K04438]
* mbc (118065998): dedicator of cytokinesis protein 1 isoform X1 [K13708]
* Cdc42 (118071912): cdc42 homolog [K04393]
* Mtl (118070549): ras-related C3 botulinum toxin substrate 1 [K04392]
* Rac1 (118073635): ras-related protein Rac1 [K04392]
* 118074840: ras-like GTP-binding protein RhoL [K04392]
* Arp2 (118072617): actin-related protein 2 isoform X1 [K17260]
* Arp3 (118071764): actin-related protein 3 [K18584]
* Arpc1 (118069878): actin-related protein 2/3 complex subunit 1A-A [K05757]
* Arpc2 (118065918): probable actin-related protein 2/3 complex subunit 2 [K05758]
* Arpc3A (118072519): actin-related protein 2/3 complex subunit 3-like [K05756]
* Arpc4 (118068522): actin-related protein 2/3 complex subunit 4 [K05755]
* Arpc5 (118074110): actin-related protein 2/3 complex subunit 5-A [K05754]
* 118068160: actin, muscle-like [K05692]
* 118068174: actin, muscle [K05692]
* 118068175: actin, clone 205-like [K05692]
* Arp1 (118068711): actin-5C [K05692]
* 118069337: actin, clone 403-like [K05692]
* Septin1 (118071117): septin-1 [K16942]
* Septin2 (118066039): septin-2 [K16939]
* Cbl (118072947): E3 ubiquitin-protein ligase CBL-B isoform X1 [K04707; EC 2.3.2.27]
* Shc (118063911): SHC-transforming protein 1 [K06279]
* shi (118074188): dynamin isoform X1 [K01528; EC 3.6.5.5]
* Chc (118073548): clathrin heavy chain isoform X1 [K04646]
* Src64B (118072069): tyrosine-protein kinase Src64B isoform X1 [K05704; EC 2.7.10.2]
* Pax (118072927): leupaxin-like isoform X1 [K05760]
* 118071927: integrin beta-PS-like [K05719]
* mys (118073121): integrin beta-PS [K05719]
* Ilk (118068530): integrin-linked protein kinase homolog pat-4 [K06272; EC 2.7.11.1]
* Ced-12 (118073159): engulfment and cell motility protein 1 [K12366]
* Rho1 (118065155): ras-like GTP-binding protein Rho1 isoform X1 [K04513]
* Vinc (118069161): vinculin isoform X1 [K05700]

This pathway is Bacterial invasion of epithelial cells - Chelonus insularis.
KEGG pathway cins05100
Class: Human Diseases > Infectious disease: bacterial
